A KEGG organism pathway
Organism: Eupeodes corollae (Eukaryotes > Animals > Insects > Diptera)
The steps and any description are KEGG's general ones. This genome's genes are matched to them by orthology.

## Reaction sequence 1 (genes listed for only part of it)
1) D-Glucose 1-phosphate => UDP-glucose. UTP + D-Glucose 1-phosphate <=> Diphosphate + UDP-glucose (R00289, EC 2.7.7.9). Catalysed by UTP--glucose-1-phosphate uridylyltransferase: UGP (129945333).
2) UDP-glucose => Amylose. UDP-glucose + Amylose <=> UDP + Amylose (R00292, EC 2.4.1.11). Catalysed by glycogen synthase: GlyS (129953827); glycogenin: Gyg (129952981).
3) From the substrate of step 1: D-Glucose 1-phosphate => ADP-glucose. Reaction R00948. No gene is listed for this step.
4) ADP-glucose => Amylose. Reaction R02421. No gene is listed for this step.
5) Amylose <=> Starch (R02110, EC 2.4.1.18). Catalysed by 1,4-alpha-glucan branching enzyme: AGBE (129949355).

## Reaction sequence 2
1) Starch => D-Glucose 1-phosphate. Starch + Orthophosphate <=> Amylose + D-Glucose 1-phosphate (R02111, EC 2.4.1.1). Catalysed by glycogen phosphorylase: 129949383; glycogen debranching enzyme: 129948800.
2) D-Glucose 1-phosphate <=> D-Glucose 6-phosphate (R08639, EC 5.4.2.2). Catalysed by phosphoglucomutase: Pgm1 (129946230), Pgm2a (129951041).

## Further reactions
  D-Glucose => D-Glucose 6-phosphate. ATP + D-Glucose <=> ADP + D-Glucose 6-phosphate (R00299, EC 2.7.1.1, 2.7.1.2). Catalysed by hexokinase: 129944317, 129949261, 129953367; glucokinase: 129949262.
  D-Glucose 6-phosphate => D-Glucose. D-Glucose 6-phosphate + H2O <=> D-Glucose + Orthophosphate (R00303, EC 3.1.3.9). Catalysed by glucose-6-phosphatase: G6P (129950272).
  alpha,alpha-Trehalose => D-Glucose. alpha,alpha-Trehalose + H2O <=> 2 D-Glucose (R00010, EC 3.2.1.28). Catalysed by alpha,alpha-trehalase: 129938953, 129942550, 129943355.
  D-Glucose 6-phosphate <=> D-Fructose 6-phosphate (R00771, EC 5.3.1.9). Catalysed by glucose-6-phosphate isomerase: Pgi (129952778).
  UDP-glucose + D-Glucose 6-phosphate => alpha,alpha'-Trehalose 6-phosphate. UDP-glucose + alpha-D-Glucose 6-phosphate <=> UDP + alpha,alpha'-Trehalose 6-phosphate (R02737, EC 2.4.1.15). Catalysed by trehalose 6-phosphate synthase/phosphatase: Tps1 (129950121).
  alpha,alpha'-Trehalose 6-phosphate => alpha,alpha-Trehalose. alpha,alpha'-Trehalose 6-phosphate + H2O <=> alpha,alpha-Trehalose + Orthophosphate (R02778, EC 3.1.3.12). Catalysed by trehalose 6-phosphate phosphatase: 129951760, 129952489; trehalose 6-phosphate synthase/phosphatase: Tps1.
  Starch <=> Dextrin + Maltose (R02112, EC 3.2.1.1). Catalysed by alpha-amylase: 129942478, 129942674, 129943203, 129948766, 129948767, 129951813, 129952046.
  Maltose => D-Glucose. Maltose + H2O <=> 2 D-Glucose (R00028, EC 3.2.1.20). Catalysed by alpha-glucosidase: 129943133, 129946240, 129946241, 129946384, 129946608, 129946958, 129947003, 129947056, 129948827, 129949368, 129950318, 129951049, 129951170, 129952576, 129952640, 129952752, 129952757, 129953470, 129953734.
  Maltodextrin => Maltose. Maltodextrin + H2O <=> Maltose (R11262, EC 3.2.1.1). Catalysed by alpha-amylase: 129942478, 129942674, 129943203, 129948766, 129948767, 129951813, 129952046.
  Sucrose => D-Glucose + D-Fructose. Sucrose + H2O <=> D-Fructose + D-Glucose (R00801, EC 3.2.1.20). Catalysed by alpha-glucosidase: 129943133, 129946240, 129946241, 129946384, 129946608, 129946958, 129947003, 129947056, 129948827, 129949368, 129950318, 129951049, 129951170, 129952576, 129952640, 129952752, 129952757, 129953470, 129953734.
  D-Fructose => D-Fructose 6-phosphate. ATP + D-Fructose <=> ADP + D-Fructose 6-phosphate (R00760, EC 2.7.1.1). Catalysed by hexokinase: 129944317, 129949261, 129953367.

Name of this pathway: Starch and sucrose metabolism - Eupeodes corollae
KEGG pathway ecoe00500
Class: Metabolism > Carbohydrate metabolism

## Modules complete in this genome
  Glycogen degradation, glycogen => glucose-6P (M00855)
  Glycogen biosynthesis, glucose-1P => glycogen/starch (M00854)
